Molybdopterin biosynthesis in Paeniglutamicibacter cryotolerans

Class: Cofactor biosynthesis. Proteins placed by automatic annotation (unreviewed entries).

Member: molybdopterin molybdotransferase (EC 2.10.1.1). Genes: E9229_002361 (A0A839QK06), E9229_001613 (A0A839QQ94)
  adenylyl-molybdopterin + molybdate = Mo-molybdopterin + AMP + H(+) [RHEA:35047]
Member: GTP 3',8-cyclase (EC 4.1.99.22). Genes: moaA (E9229_002357, A0A839QQA0)
  GTP + AH2 + S-adenosyl-L-methionine = (8S)-3',8-cyclo-7,8-dihydroguanosine 5'-triphosphate + 5'-deoxyadenosine + L-methionine + A + H(+) [RHEA:49576]
Member: cyclic pyranopterin monophosphate synthase (EC 4.6.1.17). Genes: moaC (E9229_002362, A0A839QVZ2)
  (8S)-3',8-cyclo-7,8-dihydroguanosine 5'-triphosphate = cyclic pyranopterin phosphate + diphosphate [RHEA:49580]
